Organism: Sediminibacterium goheungense. Proteins placed by automatic annotation (unreviewed entries).

Sub-pathway: (R)-pantoate from 3-methyl-2-oxobutanoate
Step 1 of 2: 3-methyl-2-oxobutanoate hydroxymethyltransferase (EC 2.1.2.11). Genes: panB (BC659_0390, A0A4R6J0K0)
  (6R)-5,10-methylene-5,6,7,8-tetrahydrofolate + 3-methyl-2-oxobutanoate + H2O = 2-dehydropantoate + (6S)-5,6,7,8-tetrahydrofolate [RHEA:11824]
Step 2 of 2: 2-dehydropantoate 2-reductase (EC 1.1.1.169). Genes: BC659_3112 (A0A4R6IMR9)
  (R)-pantoate + NADP(+) = 2-dehydropantoate + NADPH + H(+) [RHEA:16233]

Sub-pathway: beta-alanine from L-aspartate
Step 1 of 1: aspartate 1-decarboxylase (EC 4.1.1.11). Genes: panD (BC659_0385, A0A4R6IZJ8)
  L-aspartate + H(+) = beta-alanine + CO2 [RHEA:19497]

Sub-pathway: (R)-pantothenate from (R)-pantoate and beta-alanine
Step 1 of 1: pantoate--beta-alanine ligase (AMP-forming) (EC 6.3.2.1). Genes: panC (BC659_0384, A0A4R6J0Q9)
  (R)-pantoate + beta-alanine + ATP = (R)-pantothenate + AMP + diphosphate + H(+) [RHEA:10912]

Pathway: (R)-pantothenate biosynthesis (cofactor biosynthesis) in Sediminibacterium goheungense.
